Organism: Ruminiclostridium herbifermentans. Proteins placed by automatic annotation (unreviewed entries).

Member: glucose-1-phosphate adenylyltransferase (EC 2.7.7.27). Genes: glgC (EHE19_018600, A0A4U7JA29), glgC (EHE19_008890, A0A4U7JN60)
  alpha-D-glucose 1-phosphate + ATP + H(+) = ADP-alpha-D-glucose + diphosphate [RHEA:12120]
Member: starch synthase (EC 2.4.1.21). Genes: glgA (EHE19_011195, A0A4U7JIA8), glgA (EHE19_007545, A0A4U7JM79)
  [(1->4)-alpha-D-glucosyl](n) + ADP-alpha-D-glucose = [(1->4)-alpha-D-glucosyl](n+1) + ADP + H(+) [RHEA:18189]

Pathway: glycogen biosynthesis (glycan biosynthesis) in Ruminiclostridium herbifermentans.
